Organism: Anabas testudineus. Proteins placed by automatic annotation (unreviewed entries).

Sub-pathway: alpha-D-mannose 1-phosphate from D-fructose 6-phosphate
Step 1 of 2: mannose-6-phosphate isomerase (EC 5.3.1.8). Genes: MPI (A0A3Q1JDW9)
  D-mannose 6-phosphate = D-fructose 6-phosphate [RHEA:12356]
Step 2 of 2: phosphomannomutase (EC 5.4.2.8). Genes: PMM2 (A0A3Q1HEE1), PMM1 (A0A3Q1HRU2)
  alpha-D-mannose 1-phosphate = D-mannose 6-phosphate [RHEA:11140]

Not placed at a step:
Other members. Genes: GMPPB (A0A3Q1H7L3)

Pathway: GDP-alpha-D-mannose biosynthesis (nucleotide-sugar biosynthesis) in Anabas testudineus.
